Selenocompound metabolism in Saccharomyces eubayanus
Subsystem of ecModel_batch_curated (Yeast-Species-GEMs, ec_Saccharomyces_eubayanus_GEM), a genome-scale metabolic model of Saccharomyces eubayanus. It holds 14 reactions and 13 genes.

reaction | equation | compartment | EC | gene rule | PMID
r_0730: methionyl-tRNA synthetase | ATP + L-methionine + tRNA(Met) → AMP + diphosphate + Met-tRNA(Met) | mitochondrion | 6.1.1.10 | A0A0L8RJR3_SACEU | -
r_1025No1: sulfate adenylyltransferase (No1) | ATP + H+ + sulphate + 0.00018643 prot_A0A0L8RGN5 → 5'-adenylyl sulfate + diphosphate | cytoplasm | - | A0A0L8RGN5_SACEU | -
arm_r_1038: thioredoxin reductase (NADPH) (arm) | H+ + NADPH + TRX1 disulphide → pmet_r_1038 | cytoplasm | - | (A0A0L8RP33_SACEU and A0A0L8RJU6_SACEU) or (A0A0L8RP33_SACEU and A0A0L8REX4_SACEU) or (A0A0L8RP33_SACEU and A0A0L8RJU6_SACEU) or (A0A0L8RP33_SACEU and A0A0L8REX4_SACEU) or A0A0L8RP33_SACEU or A0A0L8RP33_SACEU | -
r_1038No1: thioredoxin reductase (NADPH) (No1) | 8.3417e-06 prot_A0A0L8RJU6 + pmet_r_1038 + 8.3417e-06 prot_A0A0L8RP33 → NADP(+) + TRX1 | cytoplasm | - | A0A0L8RP33_SACEU and A0A0L8RJU6_SACEU | -
r_1038No2: thioredoxin reductase (NADPH) (No2) | 8.3417e-06 prot_A0A0L8REX4 + pmet_r_1038 + 8.3417e-06 prot_A0A0L8RP33 → NADP(+) + TRX1 | cytoplasm | - | A0A0L8RP33_SACEU and A0A0L8REX4_SACEU | -
r_1038No3: thioredoxin reductase (NADPH) (No3) | pmet_r_1038 + 8.3417e-06 prot_A0A0L8RP33 → NADP(+) + TRX1 | cytoplasm | - | A0A0L8RP33_SACEU and A0A0L8RJU6_SACEU | -
r_0085: 5-methyltetrahydropteroyltriglutamate-homocysteine S-methyltransferase | 5-methyltetrahydropteroyltri-L-glutamic acid + L-homocysteine → L-methionine + tetrahydropteroyltri-L-glutamic acid | cytoplasm | 2.1.1.14 | A0A0L8RL15_SACEU | -
r_0729: methionyl-tRNA synthetase | ATP + L-methionine + tRNA(Met) → AMP + diphosphate + Met-tRNA(Met) | cytoplasm | 6.1.1.10 | A0A0L8RJY5_SACEU | -
r_0308: cystathionine b-lyase | H2O + L-cystathionine → ammonium + L-homocysteine + pyruvate | cytoplasm | 4.4.1.8 | A0A0L8RL38_SACEU or A0A0L8RIL7_SACEU | -
r_0727: methionine synthase | 5-methyltetrahydrofolate + L-homocysteine → H+ + L-methionine + THF | cytoplasm | 2.1.1.14 | A0A0L8RL15_SACEU | -
r_0310: cystathionine g-lyase | H2O + L-cystathionine → 2-oxobutanoate + ammonium + L-cysteine | cytoplasm | 4.4.1.1 | A0A0L8RPK9_SACEU | -
r_0311: cystathionine gamma-synthase | L-cysteine + O-acetyl-L-homoserine → acetate + H+ + L-cystathionine | cytoplasm | 2.5.1.48 | A0A0L8RGX3_SACEU or A0A0L8RE04_SACEU or A0A0L8RCV7_SACEU | -
r_0815_REV: O-succinylhomoserine lyase (L-cysteine) (reversible) | H+ + L-cystathionine + succinate → L-cysteine + O-succinyl-L-homoserine | cytoplasm | 4.4.1.1 | A0A0L8RPK9_SACEU or A0A0L8RGX3_SACEU or A0A0L8RE04_SACEU or A0A0L8RCV7_SACEU | -
r_0815: O-succinylhomoserine lyase (L-cysteine) | L-cysteine + O-succinyl-L-homoserine → H+ + L-cystathionine + succinate | cytoplasm | 4.4.1.1 | A0A0L8RPK9_SACEU or A0A0L8RGX3_SACEU or A0A0L8RE04_SACEU or A0A0L8RCV7_SACEU | -

Genes: A0A0L8RL15_SACEU, A0A0L8RL38_SACEU, A0A0L8RIL7_SACEU, A0A0L8RPK9_SACEU, A0A0L8RGX3_SACEU, A0A0L8RE04_SACEU, A0A0L8RCV7_SACEU, A0A0L8RJY5_SACEU, A0A0L8RJR3_SACEU, A0A0L8RGN5_SACEU, A0A0L8RP33_SACEU, A0A0L8RJU6_SACEU, A0A0L8REX4_SACEU